Organism: Schistosoma bovis. Proteins placed by automatic annotation (unreviewed entries).

Member: triose-phosphate isomerase (EC 5.3.1.1). Genes: DC041_0000920 (A0A430PY76), DC041_0007712 (A0A430QUT5)
  D-glyceraldehyde 3-phosphate = dihydroxyacetone phosphate [RHEA:18585]
Other members. Genes: DC041_0004356 (A0A430QL17)

Pathway: gluconeogenesis (carbohydrate biosynthesis) in Schistosoma bovis.
